MapMan bin: Nutrient uptake > sulfur assimilation > sulfate assimilation > ATP sulfurylase (APS)
Species: Cardamine hirsuta
Database: MapMan bin assignment (PLAZA 5.0)
Identifier: 25.2.1.1
Parent bin: Nutrient uptake > sulfur assimilation > sulfate assimilation

Genes assigned to this bin (4):
- CARHR221060
- CARHR098830
- CARHR020410
- CARHR179700
